fatty acid beta-oxidation II (peroxisome) in Pseudomonas urethralis
Subsystem of 2740517.4 (emmamglass/ProbioticsAndWomensHealth), a genome-scale metabolic model of Pseudomonas urethralis. It holds 3 reactions and 21 genes.
The model file names no subsystems; reactions are grouped by the subsystem or pathway that their identifiers have in BiGG, VMH, KEGG or MetaCyc, so a group may be only a fragment of its pathway.
Gene identifiers with a prefix, such as ctc:CTC_01387, appear to be sequence matches in KEGG and can belong to other species.

reaction | equation | compartment | EC | gene rule | PMID
rxn35693_c: Acyl-Coa Oxidase | Hexanoyl-CoA + O2 => H2O2 + (2E)-Hexenoyl-CoA | cytosol | 1.3.3.6 | ctc:CTC_01387 or sphd:HY78_17745 or noz:DMB37_21115 or ppg:PputGB1_2082 or rpy:Y013_03385 or fnu:FN1424 or rpt:Rpal_0885 or ppun:PP4_35990 or boz:DBV39_08730 or gps:C427_1949 or ssia:A7J05_34605 or palk:PSAKL28_23930 or bme:BMEII0495 or fre:Franean1_4497 or mtim:DIR46_14200 or rpb:RPB_4606 or rta:Rta_05720 or ppu:PP_1893 or pkd:F8A10_16260 or nao:Y958_19000 or ppw:PputW619_3046 | -
rxn35692_c: Acyl-Coa Oxidase | Myristoyl-CoA + O2 => (2E)-Tetradecenoyl-CoA + H2O2 | cytosol | 1.3.3.6 | sphd:HY78_17745 or noz:DMB37_21115 or ppg:PputGB1_2082 or rpy:Y013_03385 or rpt:Rpal_0885 or boz:DBV39_08730 or ssia:A7J05_34605 or palk:PSAKL28_23930 or bme:BMEII0495 or fre:Franean1_4497 or rpb:RPB_4606 or ppu:PP_1893 or ppw:PputW619_3046 | -
rxn35691_c: Acyl-Coa Oxidase | Palmitoyl-CoA + O2 => (2E)-Hexadecenoyl-CoA + H2O2 | cytosol | 1.3.3.6 | sphd:HY78_17745 or noz:DMB37_21115 or ppg:PputGB1_2082 or rpy:Y013_03385 or rpt:Rpal_0885 or boz:DBV39_08730 or ssia:A7J05_34605 or palk:PSAKL28_23930 or bme:BMEII0495 or fre:Franean1_4497 or rpb:RPB_4606 or ppu:PP_1893 or ppw:PputW619_3046 | -

Genes: ctc:CTC_01387, sphd:HY78_17745, noz:DMB37_21115, ppg:PputGB1_2082, rpy:Y013_03385, fnu:FN1424, rpt:Rpal_0885, ppun:PP4_35990, boz:DBV39_08730, gps:C427_1949, ssia:A7J05_34605, palk:PSAKL28_23930, bme:BMEII0495, fre:Franean1_4497, mtim:DIR46_14200, rpb:RPB_4606, rta:Rta_05720, ppu:PP_1893, pkd:F8A10_16260, nao:Y958_19000, ppw:PputW619_3046